Organism: Paracoccus onubensis. Proteins placed by automatic annotation (unreviewed entries).

Sub-pathway: malonyl-CoA from acetyl-CoA
Step 1 of 1: biotin carboxylase (EC 6.3.4.14). Genes: accC (D3P04_10975, A0A418SV80)
  N(6)-biotinyl-L-lysyl-[protein] + hydrogencarbonate + ATP = N(6)-carboxybiotinyl-L-lysyl-[protein] + ADP + phosphate + H(+) [RHEA:13501]
Step 1 of 1: acetyl-CoA carboxytransferase (EC 2.1.3.15). Genes: accD (D3P04_19405, A0A418SNL5), accA (D3P04_18585, A0A418SP22)
  N(6)-carboxybiotinyl-L-lysyl-[protein] + acetyl-CoA = N(6)-biotinyl-L-lysyl-[protein] + malonyl-CoA [RHEA:54728]

Pathway: malonyl-CoA biosynthesis (lipid metabolism) in Paracoccus onubensis.
